Carbohydrate metabolism > fermentation > acetic acid biosynthesis > pyruvate decarboxylase (PDC)
Secale cereale, MapMan bin assignment (PLAZA 5.0)

Identifier: 3.11.1.1
Parent bin: Carbohydrate metabolism > fermentation > acetic acid biosynthesis

Genes assigned to this bin (4):
GWHGASIY006174, GWHGASIY011858, GWHGASIY038779, GWHGASIY013696
